A KEGG organism pathway
Organism: Thermococcus gorgonarius (Prokaryotes > Archaea > Methanobacteriota > Thermococcus)
Projected from a reference pathway through KEGG orthologs, so not all of it need apply to this organism.

## Reaction sequence 1
1) alpha-D-Glucose => alpha-D-Glucose 6-phosphate. alpha-D-Glucose + ADP <=> alpha-D-Glucose 6-phosphate + AMP (R09085, EC 2.7.1.147). Catalysed by ADP-dependent phosphofructokinase/glucokinase: A3K92_05080, A3K92_05775.
2) alpha-D-Glucose 6-phosphate <=> D-Fructose 6-phosphate (R13199, EC 5.3.1.9). Catalysed by glucose-6-phosphate isomerase, archaeal: A3K92_05840.
3) D-Fructose 6-phosphate => D-Fructose 1,6-bisphosphate. ADP + D-Fructose 6-phosphate <=> AMP + D-Fructose 1,6-bisphosphate (R05805, EC 2.7.1.146). Catalysed by ADP-dependent phosphofructokinase/glucokinase: A3K92_05080, A3K92_05775.
4) D-Fructose 1,6-bisphosphate <=> Glycerone phosphate + D-Glyceraldehyde 3-phosphate (R01068, EC 4.1.2.13). Catalysed by fructose 1,6-bisphosphate aldolase/phosphatase: A3K92_09140; fructose-bisphosphate aldolase, class I: A3K92_05130.
5) Glycerone phosphate <=> D-Glyceraldehyde 3-phosphate. D-Glyceraldehyde 3-phosphate <=> Glycerone phosphate (R01015, EC 5.3.1.1). Catalysed by triosephosphate isomerase (TIM): A3K92_07755.
6) D-Glyceraldehyde 3-phosphate <=> 3-Phospho-D-glyceroyl phosphate. D-Glyceraldehyde 3-phosphate + Orthophosphate + NAD+ <=> 3-Phospho-D-glyceroyl phosphate + NADH + H+ (R01061, EC 1.2.1.59). Catalysed by glyceraldehyde-3-phosphate dehydrogenase (NAD(P)+) (phosphorylating): A3K92_02135. Alternatively: D-Glyceraldehyde 3-phosphate + Orthophosphate + NADP+ <=> 3-Phospho-D-glyceroyl phosphate + NADPH + H+ (R01063, EC 1.2.1.59). Catalysed by glyceraldehyde-3-phosphate dehydrogenase (NAD(P)+) (phosphorylating): A3K92_02135.
7) 3-Phospho-D-glyceroyl phosphate <=> 3-Phospho-D-glycerate. ATP + 3-Phospho-D-glycerate <=> ADP + 3-Phospho-D-glyceroyl phosphate (R01512, EC 2.7.2.3). Catalysed by phosphoglycerate kinase: A3K92_04745.
Alternative to steps 6-7: D-Glyceraldehyde 3-phosphate => 3-Phospho-D-glycerate. D-Glyceraldehyde 3-phosphate + H2O + 2 Oxidized ferredoxin <=> 3-Phospho-D-glycerate + 2 H+ + 2 Reduced ferredoxin (R07159, EC 1.2.7.6). Catalysed by glyceraldehyde-3-phosphate dehydrogenase (ferredoxin): A3K92_09145.
8) 3-Phospho-D-glycerate <=> 2-Phospho-D-glycerate. 2-Phospho-D-glycerate <=> 3-Phospho-D-glycerate (R01518, EC 5.4.2.12). Catalysed by 2,3-bisphosphoglycerate-independent phosphoglycerate mutase: A3K92_03385.
9) 2-Phospho-D-glycerate <=> Phosphoenolpyruvate. 2-Phospho-D-glycerate <=> Phosphoenolpyruvate + H2O (R00658, EC 4.2.1.11). Catalysed by enolase 1/2/3: A3K92_00880, eno (A3K92_08445).
10) Phosphoenolpyruvate => Pyruvate. ATP + Pyruvate <=> ADP + Phosphoenolpyruvate (R00200, EC 2.7.1.40). Catalysed by pyruvate kinase: A3K92_02730.

## Reaction sequence 2
1) Oxaloacetate => Phosphoenolpyruvate. GTP + Oxaloacetate <=> GDP + Phosphoenolpyruvate + CO2 (R00431, EC 4.1.1.32). Catalysed by phosphoenolpyruvate carboxykinase (GTP): A3K92_01220. Alternatively: ITP + Oxaloacetate <=> IDP + Phosphoenolpyruvate + CO2 (R00726, EC 4.1.1.32). Catalysed by phosphoenolpyruvate carboxykinase (GTP): A3K92_01220.
2) Phosphoenolpyruvate <=> 2-Phospho-D-glycerate. Reaction R00658 (A3K92_00880, eno), as in step 9 of reaction sequence 1.
3) 2-Phospho-D-glycerate <=> 3-Phospho-D-glycerate. Reaction R01518 (A3K92_03385), as in step 8 of reaction sequence 1.
4) 3-Phospho-D-glycerate <=> 3-Phospho-D-glyceroyl phosphate. Reaction R01512 (A3K92_04745), as in step 7 of reaction sequence 1.
5) 3-Phospho-D-glyceroyl phosphate <=> D-Glyceraldehyde 3-phosphate. Reaction R01061 (A3K92_02135), as in step 6 of reaction sequence 1. Alternatively: Reaction R01063 (A3K92_02135), as in step 6 of reaction sequence 1.
6) D-Glyceraldehyde 3-phosphate <=> Glycerone phosphate. Reaction R01015 (A3K92_07755), as in step 5 of reaction sequence 1.
7) Glycerone phosphate + D-Glyceraldehyde 3-phosphate <=> D-Fructose 1,6-bisphosphate. Reaction R01068 (A3K92_09140, A3K92_05130), as in step 4 of reaction sequence 1.
8) D-Fructose 1,6-bisphosphate => D-Fructose 6-phosphate. D-Fructose 1,6-bisphosphate + H2O <=> D-Fructose 6-phosphate + Orthophosphate (R00762, EC 3.1.3.11). Catalysed by fructose 1,6-bisphosphate aldolase/phosphatase: A3K92_09140.

## Further reactions
Pyruvate <=> Acetyl-CoA. 2 Reduced ferredoxin + Acetyl-CoA + CO2 + 2 H+ <=> 2 Oxidized ferredoxin + Pyruvate + CoA (R01196, EC 1.2.7.1, 1.2.7.11). Catalysed by pyruvate ferredoxin oxidoreductase alpha subunit: porA (A3K92_07980); pyruvate ferredoxin oxidoreductase beta subunit: A3K92_07985; pyruvate ferredoxin oxidoreductase delta subunit: porD (A3K92_07975); 2-oxoglutarate/2-oxoacid ferredoxin oxidoreductase subunit alpha: A3K92_02990, A3K92_03005; 2-oxoglutarate/2-oxoacid ferredoxin oxidoreductase subunit beta: A3K92_02995, A3K92_03010; 2-oxoisovalerate/pyruvate ferredoxin oxidoreductase gamma subunit: A3K92_07955.
beta-D-Glucose <=> beta-D-Glucose 6-phosphate. beta-D-Glucose + ADP <=> beta-D-Glucose 6-phosphate + AMP (R09086, EC 2.7.1.147). Catalysed by ADP-dependent phosphofructokinase/glucokinase: A3K92_05080, A3K92_05775.
alpha-D-Glucose 6-phosphate <=> beta-D-Glucose 6-phosphate (R02739, EC 5.3.1.9). Catalysed by glucose-6-phosphate isomerase, archaeal: A3K92_05840.
alpha-D-Glucose 6-phosphate <=> beta-D-Fructose 6-phosphate (R02740, EC 5.3.1.9). Catalysed by glucose-6-phosphate isomerase, archaeal: A3K92_05840.
Pyruvate <=> Phosphoenolpyruvate. ATP + Pyruvate + H2O <=> AMP + Phosphoenolpyruvate + Orthophosphate (R00199, EC 2.7.9.2). Catalysed by pyruvate, water dikinase: A3K92_02845.
Acetyl-CoA => Acetate. ATP + Acetate + CoA <=> ADP + Acetyl-CoA + Orthophosphate (R00229, EC 6.2.1.13). Catalysed by acetate---CoA ligase (ADP-forming) subunit alpha: A3K92_02225, A3K92_03470, A3K92_07265, A3K92_08370; acetate---CoA ligase (ADP-forming) subunit beta: A3K92_03475, A3K92_04695.
Acetate => Acetyl-CoA. ATP + Acetate + CoA <=> AMP + Diphosphate + Acetyl-CoA (R00235, EC 6.2.1.1). Catalysed by acetyl-CoA synthetase: A3K92_07995.
D-Glucose 1-phosphate <=> alpha-D-Glucose 6-phosphate (R00959, EC 5.4.2.2). Catalysed by phosphomannomutase / phosphoglucomutase: A3K92_05765.

## Compounds on the reference map, across all species
Pyruvate; Acetyl-CoA; D-Glucose; Acetate; Oxaloacetate; Thiamin diphosphate; Phosphoenolpyruvate; Acetaldehyde; D-Fructose 6-phosphate; D-Glucose 1-phosphate; Glycerone phosphate; D-Glyceraldehyde 3-phosphate; (S)-Lactate; 3-Phospho-D-glycerate; beta-D-Glucose; 3-Phospho-D-glyceroyl phosphate; alpha-D-Glucose; D-Fructose 1,6-bisphosphate; Ethanol; 2-Phospho-D-glycerate; alpha-D-Glucose 6-phosphate; 2,3-Bisphospho-D-glycerate; beta-D-Glucose 6-phosphate; Salicin; 2-(alpha-Hydroxyethyl)thiamine diphosphate; Arbutin; Arbutin 6-phosphate; Salicin 6-phosphate; Enzyme N6-(lipoyl)lysine; Enzyme N6-(dihydrolipoyl)lysine; [Dihydrolipoyllysine-residue acetyltransferase] S-acetyldihydrolipoyllysine

The pathway described above: Glycolysis / Gluconeogenesis - Thermococcus gorgonarius
KEGG pathway tgg00010
Class: Metabolism > Carbohydrate metabolism

Glycolysis is the process of converting glucose into pyruvate and generating small amounts of ATP (energy) and NADH (reducing power). It is a central pathway that produces important precursor metabolites: six-carbon compounds of glucose-6P and fructose-6P and three-carbon compounds of glycerone-P, glyceraldehyde-3P, glycerate-3P, phosphoenolpyruvate, and pyruvate. Acetyl-CoA, another important precursor metabolite, is produced by oxidative decarboxylation of pyruvate. When the enzyme genes of this pathway are examined in completely sequenced genomes, the reaction steps of three-carbon compounds from glycerone-P to pyruvate form a conserved core module, which is found in almost all organisms and which sometimes contains operon structures in bacterial genomes. Gluconeogenesis is a synthesis pathway of glucose from noncarbohydrate precursors. It is essentially a reversal of glycolysis with minor variations of alternative paths.

## Modules complete in this genome
Glycolysis, core module involving three-carbon compounds (M00002)
Gluconeogenesis, oxaloacetate => fructose-6P (M00003)
Glycolysis (Embden-Meyerhof pathway), glucose => pyruvate (M00001)
Pyruvate oxidation, pyruvate => acetyl-CoA (M00307)

## Related pathways
Citrate cycle (TCA cycle); Pentose phosphate pathway; Starch and sucrose metabolism; Pyruvate metabolism; Propanoate metabolism; Carbon fixation by Calvin cycle
